Glutamate metabolism in Marinomonas fungiae JCM 18476
Subsystem of EMBL GEMs Marinomonas fungiae JCM 18476, a genome-scale metabolic model of Marinomonas fungiae JCM 18476. It holds 5 reactions and 8 genes.
The model file names no subsystems; reactions are grouped by the subsystem or pathway that their identifiers have in BiGG, VMH, KEGG or MetaCyc, so a group may be only a fragment of its pathway.

1. Glutaminase, EC 6.3.5.5
   L-Glutamine + H2O => L-Glutamate + Ammonium  (periplasm)
   Genes: WP_055464222.1

2. Glutamine synthetase, EC 6.3.1.2
   ATP + L-Glutamate + Ammonium => ADP + L-Glutamine + H+ + Phosphate  (cytosol)
   Genes: WP_055461670.1 or WP_055462705.1

3. Glutaminase, EC 6.3.5.5
   L-Glutamine + H2O => L-Glutamate + Ammonium  (cytosol)
   Genes: WP_055461427.1 or WP_055463248.1

4. Glutamate dehydrogenase  NAD, EC 1.4.1.4
   L-Glutamate + H2O + NAD+ => 2-Oxoglutarate + H+ + NADH + Ammonium  (cytosol)
   Genes: WP_055463649.1

5. Glutamate synthase (NADPH), EC 1.4.1.13
   2-Oxoglutarate + L-Glutamine + H+ + NADPH => 2 L-Glutamate + NADP+  (cytosol)
   Genes: WP_055463563.1 and WP_055463564.1